Organism: Cucumis sativus L.
Source: MapMan bin assignment (PLAZA 5.0)

Protein factor (1):
CsaV3_5G006530

Protein factor (1):
CsaV3_6G036200

Protein factor (1):
CsaV3_5G031650

Protein factor (2):
CsaV3_1G006340, CsaV3_2G002790

MapMan bin: RNA processing > pre-mRNA splicing > U2-type-intron-specific major spliceosome > U4/U6 small nuclear ribonucleoprotein particle (snRNP)
Identifier: 16.2.1.3
Parent bin: RNA processing > pre-mRNA splicing > U2-type-intron-specific major spliceosome
Child terms with annotated genes: RNA processing > pre-mRNA splicing > U2-type-intron-specific major spliceosome > U4/U6 small nuclear ribonucleoprotein particle (snRNP) > protein factor (PRPF3) (1); RNA processing > pre-mRNA splicing > U2-type-intron-specific major spliceosome > U4/U6 small nuclear ribonucleoprotein particle (snRNP) > protein factor (PRPF4) (1); RNA processing > pre-mRNA splicing > U2-type-intron-specific major spliceosome > U4/U6 small nuclear ribonucleoprotein particle (snRNP) > protein factor (PRPF31) (1); RNA processing > pre-mRNA splicing > U2-type-intron-specific major spliceosome > U4/U6 small nuclear ribonucleoprotein particle (snRNP) > protein factor (NHP2L1/SNU13) (2)
